Polypeptide chain elongation in Legionella jordanis

Class: Protein biosynthesis. Proteins placed by automatic annotation (unreviewed entries).

Other members. Genes: efp (Ljor_1971, A0A0W0VC25)
